Pathway: Styrene degradation - Marinobacter adhaerens
KEGG pathway mad00643
Organism: Marinobacter adhaerens (Prokaryotes > Bacteria > other Gammaproteobacteria > Marinobacter)
Genes are placed on KEGG's reference pathway by orthology. The organism may not use every step.
Class: Metabolism > Xenobiotics biodegradation and metabolism

## Reactions
- Acrylamide => Acrylic acid. Acrylic acid + Ammonia <=> Acrylamide + H2O (R05551, EC 3.5.1.4). Catalysed by amidase: HP15_2343, nylA (HP15_1023), HP15_3893, HP15_3653.
- 3-Vinylcatechol => 2-Hydroxy-6-oxoocta-2,4,7-trienoate. 3-Vinylcatechol + Oxygen <=> 2-Hydroxy-6-oxoocta-2,4,7-trienoate (R05404, EC 1.13.11.2). Catalysed by catechol 2,3-dioxygenase: HP15_4031, HP15_1110.
- 2-Hydroxy-6-oxoocta-2,4,7-trienoate => Acrylic acid + 2-Hydroxy-2,4-pentadienoate. 2-Hydroxy-6-oxoocta-2,4,7-trienoate + H2O <=> 2-Hydroxy-2,4-pentadienoate + Acrylic acid (R05362, EC 3.7.1.9). Catalysed by 2-hydroxymuconate-semialdehyde hydrolase: xylF (HP15_4033), dmpD (HP15_1112).
- 2-Phenylacetamide => Phenylacetic acid. 2-Phenylacetamide + H2O <=> Phenylacetic acid + Ammonia (R02540, EC 3.5.1.4). Catalysed by amidase: HP15_2343, nylA, HP15_3893, HP15_3653.
